Organism: Saccharomyces cerevisiae

Inferred computationally, by protein orthology, from the curated human pathway; names of forms and residue numbers follow that pathway's proteins.

Steps (the source gives no order):

Step 1: Recruitment of RNA polymerase III to TFIIIB:TFIIIC:TFIIIA:Type 1 Promoter Complex
Reaction: RNA Polymerase III Holoenzyme + TFIIIB:TFIIIC:TFIIIA:Type 1 Promoter Complex → RNA polymerase III:TFIIIB:TFIIIC:TFIIIA:Type 1 Promoter Complex
Takes place in: nucleoplasm
Where:
  RNA Polymerase III Holoenzyme = complex of RPC40, Ghost homologue of POLR1D, RPO26, POLR2L (RPB10), HsRPC4:HsRPC5, POLR3B (RET1), POLR3A (RPO31), RPB5, POLR2K (RPC10), HsRPC6:HsRPC3:HsRPC7, Ghost homologue of POLR3K, HsRPC8:HsRPC9, RPB8
  HsRPC4:HsRPC5 = complex of RPC53, Ghost homologue of POLR3E
  HsRPC6:HsRPC3:HsRPC7 = complex of RPC31, RPC34, RPC82
  HsRPC8:HsRPC9 = complex of RPC17, RPC25
  TFIIIB:TFIIIC:TFIIIA:Type 1 Promoter Complex = complex of TFIIIC:TFIIIA:Type I Promoter Complex, TFIIIB-Type 1 and 2 Promoter Selective Complex
  TFIIIC:TFIIIA:Type I Promoter Complex = complex of FZF1, DNA with RNA Polymerase III Type 1 Closed Promoter, TFIIIC
  TFIIIC = complex of TFC3, TFC4, Ghost homologue of GTF3C4, TFC6, Ghost homologue of GTF3C6, TFC1
  TFIIIB-Type 1 and 2 Promoter Selective Complex = complex of SPT15, BDP1, BRF1
  RNA polymerase III:TFIIIB:TFIIIC:TFIIIA:Type 1 Promoter Complex = complex of RNA Polymerase III Holoenzyme, TFIIIB:TFIIIC:TFIIIA:Type 1 Promoter Complex
PMID: 8423814, 1946469, 9171375, 9312031, 8407894, 19896182, 7995525, 2404611, 7568218

Step 2: Binding of TFIIIA To type 1 Promoter
Reaction: FZF1 + DNA with RNA Polymerase III Type 1 Closed Promoter → TFIIIA:Type 1 Promoter complex
Takes place in: nucleoplasm
Where:
  TFIIIA:Type 1 Promoter complex = complex of FZF1, DNA with RNA Polymerase III Type 1 Closed Promoter
PMID: 7001457, 1438283, 9242690, 7789179

Participating genes (22): BDP1, BRF1, FZF1, RET1, RPB10, RPB5, RPB8, RPC10, RPC17, RPC25, RPC31, RPC34, RPC40, RPC53, RPC82, RPO26, RPO31, SPT15, TFC1, TFC3, TFC4, TFC6

Pathway: RNA Polymerase III Transcription Initiation From Type 1 Promoter
Reactome R-SCE-76061

Part of: RNA Polymerase III Transcription Initiation

PMID: 3972795, 6153931, 7226225, 3967290, 6356356